# Vesicle trafficking > exocytic trafficking > exocytosis regulation > regulatory protein (NERD1)

Organism: Medicago truncatula
Source: MapMan bin assignment (PLAZA 5.0)

Genes assigned to this bin (1):
- Medtr5g021150

Identifier: 22.5.2.3
Parent bin: Vesicle trafficking > exocytic trafficking > exocytosis regulation
